Organism: Coffea canephora
Source: MapMan bin assignment (PLAZA 5.0)

Genes assigned to this bin (1):
- Cc06_g22600

MapMan bin: Protein translocation > mitochondrion > outer mitochondrion membrane SAM insertion system > component Metaxin
Identifier: 23.2.2.2
Parent bin: Protein translocation > mitochondrion > outer mitochondrion membrane SAM insertion system
